Pathway: Nitrogen metabolism - Ectothiorhodospira haloalkaliphila
KEGG pathway hhc00910
Organism: Ectothiorhodospira haloalkaliphila (Prokaryotes > Bacteria > other Gammaproteobacteria > Ectothiorhodospira)
Projected from a reference pathway through KEGG orthologs, so not all of it need apply to this organism.
Only part of this genome's gene assignments is listed here.
Class: Metabolism > Energy metabolism

The biological process of the nitrogen cycle is a complex interplay among different microorganisms catalyzing different reactions, where nitrogen is found in various oxidation states ranging from +5 in nitrate to -3 in ammonia. The core nitrogen cycle involves four reduction pathways and two oxidation pathways. Nitrogen fixation is the process of reducing atmospheric molecular nitrogen to ammonia, a biologically useful reduced form incorporated into amino acids and other vital compounds. The ability of fixing atmospheric nitrogen by the nitrogenase enzyme complex is present in restricted prokaryotes (diazotrophs). The other reduction pathways are assimilatory nitrate reduction and dissimilatory nitrate reduction both for conversion to ammonia, and denitrification. Denitrification is a respiration in which nitrate or nitrite is reduced as a terminal electron acceptor under low oxygen or anoxic conditions, producing gaseous nitrogen compounds (N2, NO and N2O) to the atmosphere. The two oxidation pathways are nitrification and anaerobic ammonium oxidation (anammox). Nitrification is the oxidation of ammonia (NH3) with oxygen into nitrite followed by the oxidation of nitrite into nitrate. The first step is performed by ammonia-oxidizing microorganisms (e.g., Nitrosomonas and Nitrosococcus) and the second step by nitrite-oxidizing microorganisms (e.g., Nitrobacter). Anammox is a biochemical process of oxidizing ammonium (NH4+) into dinitrogen gas (N2) using nitrite as an electron acceptor. It occurs in the anammoxosome, a membrane bound compartment inside the cytoplasm, of anammox bacteria (e.g., Planctomycetes).

## Reactions
Nitrogen => Ammonia. 16 ATP + Nitrogen + 8 Reduced ferredoxin + 8 H+ + 16 H2O <=> 16 Orthophosphate + 16 ADP + 8 Oxidized ferredoxin + 2 Ammonia + Hydrogen (R05185, EC 1.18.6.1). Catalysed by nitrogenase molybdenum-iron protein alpha chain: M911_07930; nitrogenase iron protein NifH: nifH (M911_07925); nitrogenase molybdenum-iron protein beta chain: M911_07935.
Nitrite => Ammonia. Ammonia + 2 H2O + 6 Ferricytochrome c <=> Nitrite + 6 Ferrocytochrome c + 6 H+ (R05712, EC 1.7.2.2). Catalysed by nitrite reductase (cytochrome c-552): M911_08395; cytochrome c nitrite reductase small subunit: M911_14435.
Ammonia => L-Glutamine. ATP + L-Glutamate + Ammonia <=> ADP + Orthophosphate + L-Glutamine (R00253, EC 6.3.1.2). Catalysed by glutamine synthetase: glnA (M911_16515).
L-Glutamine => L-Glutamate. 2 L-Glutamate + 2 Oxidized ferredoxin <=> L-Glutamine + 2-Oxoglutarate + 2 Reduced ferredoxin + 2 H+ (R00021, EC 1.4.7.1). Catalysed by glutamate synthase (ferredoxin): M911_14505.
L-Glutamate <=> Ammonia. L-Glutamate + NAD+ + H2O <=> 2-Oxoglutarate + Ammonia + NADH + H+ (R00243, EC 1.4.1.3). Catalysed by glutamate dehydrogenase (NAD(P)+): M911_07265.
L-Glutamate <=> Ammonia. L-Glutamate + NADP+ + H2O <=> 2-Oxoglutarate + Ammonia + NADPH + H+ (R00248, EC 1.4.1.13, 1.4.1.3, 1.4.1.4). Catalysed by glutamate dehydrogenase (NAD(P)+): M911_07265; glutamate dehydrogenase (NADP+): M911_11060; glutamate synthase (NADPH) small chain: gltD (M911_15965).
L-Glutamine => L-Glutamate. 2 L-Glutamate + NADP+ <=> L-Glutamine + 2-Oxoglutarate + NADPH + H+ (R00114, EC 1.4.1.13). Catalysed by glutamate synthase (NADPH) small chain: gltD.
Hydroxylamine => Ammonia. Ammonia + NAD+ + H2O <=> Hydroxylamine + NADH + H+ (R00143, EC 1.7.99.1). Catalysed by hydroxylamine reductase: M911_03940.

## Modules complete in this genome
Nitrogen fixation, nitrogen => ammonia (M00175)
